Organism: Avicennia marina
Source: MapMan bin assignment (PLAZA 5.0)

Genes assigned to this bin (11):
MSTRG.23455, MSTRG.15036, MSTRG.6726, MSTRG.17560, MSTRG.14345, MSTRG.21418, MSTRG.22938, MSTRG.2657, MSTRG.17559, MSTRG.17065, MSTRG.7333

MapMan bin: Cell wall organisation > callose > callose synthase
Identifier: 21.7.1
Parent bin: Cell wall organisation > callose
